L-ascorbate biosynthesis in Actinomadura luteofluorescens

Class: Cofactor biosynthesis. Proteins placed by automatic annotation (unreviewed entries).

Other members. Genes: BJY14_006792 (A0A7Y9ENE2)
